# Cell cycle organisation > mitosis and meiosis > metaphase to anaphase transition > Anaphase-Promoting Complex/Cyclosome (APC/C)-dependent ubiquitination > E2 ubiquitin-conjugating protein

Organism: Saccharum spontaneum
Source: MapMan bin assignment (PLAZA 5.0)

Genes assigned to this bin (7):
- Sspon.06G0020330-3D
- Sspon.03G0034870-1B
- Sspon.06G0020330-1B
- Sspon.03G0016760-1A
- Sspon.03G0016760-3D
- Sspon.03G0016760-2C
- Sspon.06G0020330-2C

Identifier: 13.3.3.1.2
Parent bin: Cell cycle organisation > mitosis and meiosis > metaphase to anaphase transition > Anaphase-Promoting Complex/Cyclosome (APC/C)-dependent ubiquitination
